A KEGG organism pathway
Organism: Thermococcus profundus (Prokaryotes > Archaea > Methanobacteriota > Thermococcus)
Projected from a reference pathway through KEGG orthologs, so not all of it need apply to this organism.

## Reactions
  di-trans,poly-cis-Undecaprenyl diphosphate => di-trans,poly-cis-Undecaprenyl phosphate. di-trans,poly-cis-Undecaprenyl diphosphate + H2O <=> di-trans,poly-cis-Undecaprenyl phosphate + Orthophosphate (R05627, EC 3.6.1.27). Catalysed by undecaprenyl-diphosphatase: A3L09_08880.
  N-Acetyl-beta-D-mannosaminyl-(1->4)-N-acetyl-alpha-D-glucosaminyl-diphospho-ditrans,octacis-undecaprenol + CDP-glycerol => 4-O-[(2R)-1-Glycerophospho]-N-acetyl-beta-D-mannosaminyl-(1->4)-N-acetyl-alpha-D-glucosaminyl-diphospho-ditrans,octacis-undecaprenol. CDP-glycerol + N-Acetyl-beta-D-mannosaminyl-(1->4)-N-acetyl-alpha-D-glucosaminyl-diphospho-ditrans,octacis-undecaprenol <=> CMP + 4-O-[(2R)-1-Glycerophospho]-N-acetyl-beta-D-mannosaminyl-(1->4)-N-acetyl-alpha-D-glucosaminyl-diphospho-ditrans,octacis-undecaprenol (R12860, EC 2.7.8.44). Catalysed by teichoic acid glycerol-phosphate primase: A3L09_01825.

This pathway is Teichoic acid biosynthesis - Thermococcus profundus.
KEGG pathway tprf00552
Class: Metabolism > Glycan biosynthesis and metabolism

Teichoic acids (TAs) are a class of cell surface glycopolymers found in the cell wall of Gram-positive bacteria. They are anionic polymers consisting of glycerol phosphate (GroP) or ribitol phosphate (RboP) repeat units linked by phosphodiester bonds. There are two types of teichoic acids: wall teichoic acid (WTA), which is attached to peptidoglycan by a disaccharide linkage unit, and lipoteichoic acid (LTA), which is attached to the plasma membrane by the Glc-DAG anchor. The repat units of both WTA and LTA may further be modified by glycosyl residues and/or D-alanine esters, generating structural variations.
